Organism: Arabis alpina
Source: PlantRegMap
Method: promoter motif matches that lie in conserved elements or pass the FunTFBS conservation filter

Targets with a functional binding site (FunTFBS) (20):
AALP_AA8G213500, AALP_AA2G035400, AALP_AA3G186000, AALP_AAs67487U000200, AALP_AA3G180500, AALP_AA1G316100, AALP_AA5G283400, AALP_AA6G217700, AALP_AA2G135400, AALP_AA1G294200, AALP_AA8G123800, AALP_AAs48501U000100, AALP_AA8G209400, AALP_AA4G257500, AALP_AAs49083U000200, AALP_AA8G502800, AALP_AA4G194200, AALP_AA2G112300, AALP_AA4G138300, AALP_AA5G000900

Targets with a motif in a conserved element (72):
AALP_AA8G316400, AALP_AA1G234000, AALP_AA3G065000, AALP_AA8G356900, AALP_AA5G225700, AALP_AA7G049300, AALP_AA1G059900, AALP_AA6G331100, AALP_AA8G014600, AALP_AA1G275000, AALP_AA4G250200, AALP_AA8G116500, AALP_AA1G336900, AALP_AA2G216200, AALP_AA6G168200, AALP_AA1G231000, AALP_AA1G308300, AALP_AA8G331700, AALP_AA2G258500, AALP_AA7G229500, AALP_AA5G023500, AALP_AA3G332600, AALP_AA8G309800, AALP_AA6G339000, AALP_AA1G160500,
AALP_AA1G284900, AALP_AA6G257300, AALP_AA5G091300, AALP_AA1G113600, AALP_AA1G090300, AALP_AA1G311900, AALP_AA2G249100, AALP_AA8G104400, AALP_AA3G335500, AALP_AA8G494300, AALP_AA7G126400, AALP_AA8G145100, AALP_AA2G007800, AALP_AA6G281900, AALP_AA5G211100, AALP_AA8G122600, AALP_AA8G071600, AALP_AA6G154900, AALP_AA4G036700, AALP_AA7G222500, AALP_AA3G199200, AALP_AA1G113100, AALP_AA3G056800, AALP_AA1G263900, AALP_AA1G196300,
AALP_AA5G141800, AALP_AA8G040400, AALP_AA1G056400, AALP_AA6G259700, AALP_AA2G103200, AALP_AA8G130600, AALP_AA6G013200, AALP_AA2G118600, AALP_AA3G239700, AALP_AA2G127600, AALP_AA3G091600, AALP_AA2G107300, AALP_AA5G225800, AALP_AA1G187200, AALP_AA7G265900, AALP_AA1G151300, AALP_AA3G106400, AALP_AA3G259900, AALP_AA3G256900, AALP_AA8G127900, AALP_AA2G042600, AALP_AA5G119300

Regulon: AALP_AA8G464000 targets
